One subsystem of Flavobacterium_frigidarium_S12_bc09_testmultiplegenomes (TheMEMOLab/SalmonMicrobialGenomeAtlas_SMGA), a genome-scale metabolic model of Flavobacterium frigidarium: 13 reactions and 10 genes.
The model file names no subsystems; reactions are grouped by the subsystem or pathway that their identifiers have in BiGG, VMH, KEGG or MetaCyc, so a group may be only a fragment of its pathway.

- H2O + NADP+ + L Saccharopine <=> H+ + L-Glutamate + NADPH + L 2 Aminoadipate 6 semialdehyde in the cytosol. N6 L 1 3 Dicarboxypropyl L lysine NADP plus oxidoreductase (EC 1.5.1.10), encoded by Flavobacterium_frigidarium_S12_bc09__testmultiplegenomes.RAST.CDS.2943.
- L-Glutamate + N-Succinyl-2-L-amino-6-oxoheptanedioate => 2-Oxoglutarate + N-Succinyl-LL-2,6-diaminoheptanedioate in the cytosol. N Succinyl L 2 6 diaminoheptanedioate 2 oxoglutarate amino transferase (EC 2.6.1.17), encoded by unknown gene.
- H2O + N-Succinyl-LL-2,6-diaminoheptanedioate <=> Succinate + LL-2,6-Diaminoheptanedioate in the cytosol. N Succinyl LL 2 6 diaminoheptanedioate amidohydrolase (EC 3.5.1.18), encoded by Flavobacterium_frigidarium_S12_bc09__testmultiplegenomes.RAST.CDS.2941.
- LL-2,6-Diaminoheptanedioate <=> 26dap_M in the cytosol. LL 2 6 Diaminoheptanedioate 2 epimerase (EC 5.1.1.7), encoded by Flavobacterium_frigidarium_S12_bc09__testmultiplegenomes.RAST.CDS.659.
- H+ + 26dap_M => CO2 + L-Lysine in the cytosol. meso 2 6 diaminoheptanedioate carboxy lyase L lysine forming (EC 4.1.1.20), encoded by Flavobacterium_frigidarium_S12_bc09__testmultiplegenomes.RAST.CDS.749.
- ATP + 26dap_M + UDP-N-acetylmuramoyl-L-alanyl-D-glutamate => H+ + ADP + Phosphate + UDP-N-acetylmuramoyl-L-alanyl-D-gamma-glutamyl-meso-2,6-diaminopimelate in the cytosol. UDP N acetylmuramoyl L alanyl D glutamate L meso 2 6 diaminoheptanedioate gamma ligase ADP forming (EC 6.3.2.13), encoded by Flavobacterium_frigidarium_S12_bc09__testmultiplegenomes.RAST.CDS.527.
- ATP + D-Alanyl-D-alanine + UDP-N-acetylmuramoyl-L-alanyl-D-gamma-glutamyl-meso-2,6-diaminopimelate => H+ + ADP + Phosphate + UDP-N-acetylmuramoyl-L-alanyl-D-glutamyl-meso-2,6-diaminopimeloyl-D-alanyl-D-alanine in the cytosol. UDP N acetylmuramoyl L alanyl D glutamyl meso 2 6 diaminoheptanedioate D alanyl D alanine ligaseADP forming (EC 6.3.2.10, 6.3.2.15), encoded by Flavobacterium_frigidarium_S12_bc09__testmultiplegenomes.RAST.CDS.2763 or Flavobacterium_frigidarium_S12_bc09__testmultiplegenomes.RAST.CDS.3062.
- l2a6o => H2O + H+ + 2,3,4,5-Tetrahydrodipicolinate in the cytosol. R04336 (EC 3.5.99.-), encoded by unknown gene.
- NADP+ + 2,3,4,5-Tetrahydrodipicolinate <=> H+ + NADPH + 2,3-Dihydrodipicolinate in the cytosol. 2 3 4 5 Tetrahydrodipicolinate NADP plus oxidoreductase (EC 1.3.1.26), encoded by Flavobacterium_frigidarium_S12_bc09__testmultiplegenomes.RAST.CDS.2542.
- H2O + NAD+ + 2,3,4,5-Tetrahydrodipicolinate <=> H+ + NADH + 2,3-Dihydrodipicolinate in the cytosol. 2 3 4 5 tetrahydrodipicolinate NAD plus 4 oxidoreductase (EC 1.17.1.8), encoded by Flavobacterium_frigidarium_S12_bc09__testmultiplegenomes.RAST.CDS.2542.
- H2O + NADP+ + 2,3,4,5-Tetrahydrodipicolinate <=> H+ + NADPH + 2,3-Dihydrodipicolinate in the cytosol. 2 3 4 5 tetrahydrodipicolinate NADP plus 4 oxidoreductase, encoded by Flavobacterium_frigidarium_S12_bc09__testmultiplegenomes.RAST.CDS.2542.
- Pyruvate + L-Aspartate 4-semialdehyde <=> H2O + H+ + 2,3-Dihydrodipicolinate in the cytosol. L aspartate 4 semialdehyde hydro lyase adding pyruvate and cyclizing 2S 4S 4 hydroxy 2 3 4 5 tetrahydrodipicolinate forming (EC 4.3.3.7), encoded by Flavobacterium_frigidarium_S12_bc09__testmultiplegenomes.RAST.CDS.1099.
- H2O + Succinyl-CoA + 2,3,4,5-Tetrahydrodipicolinate => CoA + N-Succinyl-2-L-amino-6-oxoheptanedioate in the cytosol. Succinyl CoA 2 3 4 5 tetrahydropyridine 2 6 dicarboxylate N succinyltransferase (EC 2.3.1.117), encoded by Flavobacterium_frigidarium_S12_bc09__testmultiplegenomes.RAST.CDS.976.

Genes: Flavobacterium_frigidarium_S12_bc09__testmultiplegenomes.RAST.CDS.749, Flavobacterium_frigidarium_S12_bc09__testmultiplegenomes.RAST.CDS.2943, Flavobacterium_frigidarium_S12_bc09__testmultiplegenomes.RAST.CDS.2941, Flavobacterium_frigidarium_S12_bc09__testmultiplegenomes.RAST.CDS.659, Flavobacterium_frigidarium_S12_bc09__testmultiplegenomes.RAST.CDS.527, Flavobacterium_frigidarium_S12_bc09__testmultiplegenomes.RAST.CDS.2542, Flavobacterium_frigidarium_S12_bc09__testmultiplegenomes.RAST.CDS.976, Flavobacterium_frigidarium_S12_bc09__testmultiplegenomes.RAST.CDS.2763, Flavobacterium_frigidarium_S12_bc09__testmultiplegenomes.RAST.CDS.3062, Flavobacterium_frigidarium_S12_bc09__testmultiplegenomes.RAST.CDS.1099

Subsystem: Lysine biosynthesis